AGORA2 Lactobacillus apis LMG 26964: Fructose and mannose metabolism
Organism: Lactobacillus apis LMG 26964
4 reactions and 4 genes.
Reactions are grouped by the subsystem they have in other AGORA2 strains.

reaction | equation | compartment | EC | gene rule | PMID
FBA2: D-Fructose 1-Phosphate D-Glyceraldehyde-3-Phosphate-Lyase | D-Fructose 1-phosphate <-> Dihydroxyacetone phosphate + D-Glyceraldehyde | cytoplasm | 4.1.2.13 | CRG87_RS03705 | -
HEX7: Hexokinase (D-Fructose:ATP) | ATP + D-Fructose -> ADP + D-Fructose 6-phosphate + H+ | cytoplasm | 2.7.1.1, 2.7.1.4 | CRG87_RS04900 | -
F6PE4PL: D-Fructose-6-phosphate D-erythrose-4-phosphate-lyase | D-Fructose 6-phosphate + phosphate -> Acetyl phosphate + D-Erythrose 4-phosphate + H2O | cytoplasm | 4.1.2.22 | CRG87_RS00300 | -
MAN6PI: Mannose-6-Phosphate Isomerase | D-Mannose 6-phosphate <-> D-Fructose 6-phosphate | cytoplasm | 5.3.1.8 | CRG87_RS01325 | -